Zpz_sc00266.1.g00100.1.sm.mkhc targets (part 2 of 3)
Zoysia pacifica, PlantRegMap

Genes with the motif in their promoter, continued:
Zpz_sc03065.1.g00020.1.sm.mkhc, Zpz_sc02328.1.g00050.1.sm.mk, Zpz_sc03650.1.g00020.1.am.mk, Zpz_sc01873.1.g00010.1.sm.mkhc, Zpz_sc00581.1.g00090.1.am.mk, Zpz_sc01164.1.g00200.1.sm.mk, Zpz_sc00405.1.g00230.1.am.mk, Zpz_sc02460.1.g00120.1.sm.mkhc, Zpz_sc00282.1.g00440.1.am.mk, Zpz_sc04386.1.g00040.1.am.mk, Zpz_sc01046.1.g00080.1.am.mk, Zpz_sc03534.1.g00070.1.sm.mkhc, Zpz_sc00158.1.g00510.1.sm.mk, Zpz_sc00928.1.g00120.1.sm.mkhc, Zpz_sc00648.1.g00090.1.am.mk, Zpz_sc06538.1.g00010.1.sm.mk, Zpz_sc02724.1.g00060.1.sm.mkhc, Zpz_sc00168.1.g00210.1.am.mk, Zpz_sc00472.1.g00450.1.sm.mkhc, Zpz_sc05938.1.g00010.1.sm.mk, Zpz_sc01618.1.g00130.1.am.mk, Zpz_sc00699.1.g00410.1.sm.mkhc, Zpz_sc03643.1.g00040.1.am.mk, Zpz_sc01612.1.g00210.1.sm.mkhc, Zpz_sc02241.1.g00060.1.sm.mk,
Zpz_sc04172.1.g00010.1.sm.mk, Zpz_sc01454.1.g00250.1.am.mk, Zpz_sc03879.1.g00050.1.am.mk, Zpz_sc02348.1.g00070.1.am.mk, Zpz_sc01160.1.g00130.1.sm.mk, Zpz_sc00911.1.g00080.1.am.mkhc, Zpz_sc04703.1.g00030.1.am.mkhc, Zpz_sc02279.1.g00050.1.sm.mk, Zpz_sc02754.1.g00010.1.am.mk, Zpz_sc02713.1.g00090.1.am.mk, Zpz_sc00400.1.g00180.1.sm.mkhc, Zpz_sc01198.1.g00190.1.am.mk, Zpz_sc03138.1.g00010.1.sm.mkhc, Zpz_sc03136.1.g00050.1.sm.mkhc, Zpz_sc01831.1.g00050.1.am.mk, Zpz_sc00527.1.g00110.1.am.mk, Zpz_sc00118.1.g00160.1.am.mk, Zpz_sc00177.1.g00050.1.am.mkhc, Zpz_sc00092.1.g00260.1.sm.mkhc, Zpz_sc00800.1.g00300.1.am.mk, Zpz_sc00536.1.g00070.1.es.mkhc, Zpz_sc00301.1.g00430.1.am.mkhc, Zpz_sc02681.1.g00040.1.am.mk, Zpz_sc02364.1.g00100.1.am.mk, Zpz_sc02930.1.g00020.1.am.mk,
Zpz_sc06161.1.g00010.1.sm.mk, Zpz_sc00847.1.g00090.1.am.mk, Zpz_sc02228.1.g00060.1.sm.mkhc, Zpz_sc00645.1.g00160.1.am.mk, Zpz_sc04065.1.g00040.1.am.mkhc, Zpz_sc00027.1.g00760.1.sm.mkhc, Zpz_sc03246.1.g00020.1.sm.mk, Zpz_sc01306.1.g00080.1.sm.mkhc, Zpz_sc04112.1.g00020.1.sm.mkhc, Zpz_sc00141.1.g00160.1.am.mk, Zpz_sc04039.1.g00010.1.sm.mk, Zpz_sc01482.1.g00090.1.sm.mk, Zpz_sc01132.1.g00120.1.sm.mkhc, Zpz_sc00526.1.g00180.1.am.mk, Zpz_sc03380.1.g00070.1.sm.mk, Zpz_sc00142.1.g00250.1.am.mk, Zpz_sc00689.1.g00020.1.am.mkhc, Zpz_sc01266.1.g00150.1.sm.mk, Zpz_sc04719.1.g00020.1.am.mk, Zpz_sc00004.1.g01630.1.sm.mkhc, Zpz_sc00536.1.g00100.1.am.mk, Zpz_sc05069.1.g00020.1.am.mk, Zpz_sc00013.1.g00820.1.am.mk, Zpz_sc00005.1.g00510.1.am.mk, Zpz_sc00110.1.g00180.1.sm.mk,
Zpz_sc01039.1.g00140.1.am.mkhc, Zpz_sc01694.1.g00120.1.am.mk, Zpz_sc00951.1.g00230.1.am.mk, Zpz_sc00092.1.g00020.1.am.mk, Zpz_sc01095.1.g00240.1.am.mk, Zpz_sc00397.1.g00210.1.sm.mkhc, Zpz_sc02238.1.g00050.1.am.mkhc, Zpz_sc02415.1.g00020.1.sm.mkhc, Zpz_sc00023.1.g00050.1.sm.mkhc, Zpz_sc03094.1.g00040.1.am.mk, Zpz_sc02157.1.g00040.1.sm.mkhc, Zpz_sc01380.1.g00050.1.sm.mk, Zpz_sc02373.1.g00010.1.am.mk, Zpz_sc02185.1.g00100.1.sm.mkhc, Zpz_sc00008.1.g00330.1.am.mk, Zpz_sc00021.1.g00600.1.am.mk, Zpz_sc00149.1.g00070.1.am.mk, Zpz_sc00146.1.g00200.1.sm.mk, Zpz_sc01078.1.g00040.1.es.mkhc, Zpz_sc00773.1.g00080.1.am.mk, Zpz_sc02250.1.g00030.1.sm.mkhc, Zpz_sc02009.1.g00160.1.am.mkhc, Zpz_sc00081.1.g00210.1.am.mk, Zpz_sc00161.1.g00620.1.am.mk, Zpz_sc00295.1.g00100.1.am.mkhc,
Zpz_sc01281.1.g00040.1.sm.mkhc, Zpz_sc01266.1.g00130.1.sm.mkhc, Zpz_sc00380.1.g00070.1.am.mk, Zpz_sc00238.1.g00170.1.am.mk, Zpz_sc01350.1.g00220.1.am.mk, Zpz_sc00466.1.g00060.1.sm.mkhc, Zpz_sc00007.1.g01420.1.sm.mkhc, Zpz_sc00856.1.g00020.1.am.mkhc, Zpz_sc02386.1.g00050.1.sm.mkhc, Zpz_sc03277.1.g00020.1.sm.mkhc, Zpz_sc00534.1.g00160.1.am.mk, Zpz_sc00818.1.g00160.1.am.mk, Zpz_sc03533.1.g00050.1.sm.mkhc, Zpz_sc00900.1.g00280.1.am.mkhc, Zpz_sc00588.1.g00200.1.sm.mkhc, Zpz_sc00055.1.g00630.1.am.mk, Zpz_sc00347.1.g00120.1.am.mk, Zpz_sc00908.1.g00180.1.es.mkhc, Zpz_sc01115.1.g00260.1.sm.mk, Zpz_sc03109.1.g00020.1.am.mk, Zpz_sc00057.1.g00400.1.am.mk, Zpz_sc00064.1.g00390.1.am.mkhc, Zpz_sc01327.1.g00060.1.sm.mk, Zpz_sc01368.1.g00060.1.am.mk, Zpz_sc02587.1.g00080.1.am.mk,
Zpz_sc02085.1.g00010.1.am.mk, Zpz_sc00192.1.g00430.1.sm.mk, Zpz_sc00164.1.g00090.1.am.mk, Zpz_sc02716.1.g00050.1.am.mk, Zpz_sc01160.1.g00110.1.sm.mk, Zpz_sc02243.1.g00190.1.sm.mkhc, Zpz_sc02475.1.g00050.1.am.mk, Zpz_sc00770.1.g00060.1.am.mk, Zpz_sc00982.1.g00150.1.sm.mkhc, Zpz_sc00597.1.g00130.1.am.mk, Zpz_sc00181.1.g00440.1.am.mk, Zpz_sc01083.1.g00170.1.am.mk, Zpz_sc01650.1.g00010.1.sm.mk, Zpz_sc00376.1.g00060.1.am.mk, Zpz_sc00774.1.g00210.1.am.mk, Zpz_sc00543.1.g00250.1.am.mk, Zpz_sc01200.1.g00070.1.sm.mk, Zpz_sc03263.1.g00010.1.am.mk, Zpz_sc00622.1.g00230.1.am.mk, Zpz_sc00109.1.g00490.1.am.mkhc, Zpz_sc00425.1.g00230.1.sm.mkhc, Zpz_sc03004.1.g00070.1.am.mk, Zpz_sc02252.1.g00050.1.es.mkhc, Zpz_sc02179.1.g00020.1.sm.mkhc, Zpz_sc00429.1.g00070.1.sm.mkhc,
Zpz_sc03934.1.g00010.1.am.mk, Zpz_sc01525.1.g00050.1.es.mkhc, Zpz_sc03024.1.g00040.1.am.mk, Zpz_sc00160.1.g00240.1.sm.mk, Zpz_sc04138.1.g00010.1.am.mk, Zpz_sc01107.1.g00190.1.am.mk, Zpz_sc04487.1.g00020.1.am.mk, Zpz_sc01168.1.g00110.1.am.mk, Zpz_sc01212.1.g00040.1.sm.mkhc, Zpz_sc01403.1.g00170.1.sm.mk, Zpz_sc00172.1.g00080.1.am.mk, Zpz_sc03614.1.g00010.1.sm.mkhc, Zpz_sc01086.1.g00220.1.am.mk, Zpz_sc01084.1.g00200.1.am.mk, Zpz_sc00344.1.g00140.1.sm.mkhc, Zpz_sc00426.1.g00150.1.sm.mkhc, Zpz_sc00314.1.g00260.1.sm.mk, Zpz_sc00214.1.g00070.1.am.mk, Zpz_sc00008.1.g00730.1.am.mk, Zpz_sc02304.1.g00070.1.sm.mk, Zpz_sc00010.1.g00190.1.am.mk, Zpz_sc00058.1.g00780.1.sm.mkhc, Zpz_sc00276.1.g00200.1.am.mk, Zpz_sc00158.1.g00620.1.sm.mkhc, Zpz_sc04994.1.g00020.1.es.mkhc,
Zpz_sc03884.1.g00050.1.sm.mkhc, Zpz_sc00783.1.g00040.1.sm.mkhc, Zpz_sc00236.1.g00190.1.sm.mk, Zpz_sc02602.1.g00020.1.am.mk, Zpz_sc01293.1.g00050.1.sm.mk, Zpz_sc01235.1.g00080.1.am.mk, Zpz_sc02405.1.g00020.1.sm.mk, Zpz_sc00557.1.g00180.1.am.mk, Zpz_sc00762.1.g00010.1.sm.mkhc, Zpz_sc02273.1.g00010.1.sm.mkhc, Zpz_sc00029.1.g00290.1.sm.mk, Zpz_sc00385.1.g00420.1.sm.mkhc, Zpz_sc02486.1.g00010.1.sm.mk, Zpz_sc00415.1.g00100.1.sm.mk, Zpz_sc03398.1.g00040.1.am.mk, Zpz_sc00987.1.g00100.1.sm.mk, Zpz_sc01480.1.g00050.1.sm.mkhc, Zpz_sc00369.1.g00190.1.sm.mk, Zpz_sc00648.1.g00020.1.sm.mkhc, Zpz_sc01884.1.g00120.1.am.mk, Zpz_sc00403.1.g00270.1.am.mk, Zpz_sc01252.1.g00010.1.am.mk, Zpz_sc00053.1.g00260.1.am.mk, Zpz_sc00917.1.g00050.1.sm.mk, Zpz_sc01947.1.g00020.1.am.mk,
Zpz_sc00272.1.g00150.1.sm.mkhc, Zpz_sc00604.1.g00010.1.sm.mk, Zpz_sc00969.1.g00030.1.am.mk, Zpz_sc01754.1.g00030.1.sm.mkhc, Zpz_sc00375.1.g00250.1.am.mk, Zpz_sc00733.1.g00240.1.am.mk, Zpz_sc00820.1.g00220.1.am.mk, Zpz_sc00548.1.g00270.1.am.mk, Zpz_sc00273.1.g00060.1.sm.mkhc, Zpz_sc03517.1.g00020.1.sm.mkhc, Zpz_sc01310.1.g00030.1.sm.mkhc, Zpz_sc00775.1.g00040.1.am.mk, Zpz_sc01398.1.g00030.1.am.mk, Zpz_sc01245.1.g00230.1.sm.mkhc, Zpz_sc00233.1.g00200.1.am.mk, Zpz_sc03049.1.g00090.1.sm.mk, Zpz_sc00096.1.g00600.1.am.mk, Zpz_sc02150.1.g00010.1.am.mk, Zpz_sc00386.1.g00140.1.am.mk, Zpz_sc00500.1.g00010.1.sm.mkhc, Zpz_sc00547.1.g00220.1.sm.mkhc, Zpz_sc01475.1.g00010.1.am.mk, Zpz_sc00559.1.g00020.1.am.mk, Zpz_sc00686.1.g00280.1.sm.mk, Zpz_sc01918.1.g00030.1.sm.mkhc,
Zpz_sc00442.1.g00040.1.am.mk, Zpz_sc00157.1.g00250.1.sm.mkhc, Zpz_sc00619.1.g00100.1.am.mk, Zpz_sc00314.1.g00250.1.sm.mkhc, Zpz_sc00188.1.g00480.1.am.mk, Zpz_sc02007.1.g00020.1.am.mk, Zpz_sc01441.1.g00070.1.am.mk, Zpz_sc00129.1.g00010.1.am.mk, Zpz_sc00945.1.g00050.1.sm.mk, Zpz_sc00497.1.g00230.1.sm.mkhc, Zpz_sc02503.1.g00050.1.am.mk, Zpz_sc00249.1.g00040.1.am.mk, Zpz_sc00460.1.g00070.1.am.mk, Zpz_sc01879.1.g00080.1.sm.mk, Zpz_sc00060.1.g00830.1.sm.mkhc, Zpz_sc00679.1.g00090.1.am.mk, Zpz_sc03319.1.g00010.1.am.mkhc, Zpz_sc00437.1.g00030.1.am.mk, Zpz_sc01954.1.g00050.1.sm.mkhc, Zpz_sc03698.1.g00100.1.sm.mkhc, Zpz_sc01983.1.g00040.1.sm.mkhc, Zpz_sc00372.1.g00390.1.sm.mkhc, Zpz_sc00539.1.g00050.1.am.mk, Zpz_sc01086.1.g00030.1.am.mk, Zpz_sc02785.1.g00010.1.am.mk,
Zpz_sc02072.1.g00060.1.sm.mkhc, Zpz_sc01345.1.g00010.1.am.mk, Zpz_sc05634.1.g00020.1.sm.mk, Zpz_sc02073.1.g00030.1.am.mk, Zpz_sc03389.1.g00070.1.sm.mk, Zpz_sc00278.1.g00370.1.am.mk, Zpz_sc00357.1.g00350.1.sm.mkhc, Zpz_sc00465.1.g00280.1.am.mk, Zpz_sc02837.1.g00040.1.sm.mkhc, Zpz_sc01781.1.g00090.1.am.mk, Zpz_sc00627.1.g00340.1.sm.mkhc, Zpz_sc03175.1.g00050.1.sm.mkhc, Zpz_sc01066.1.g00230.1.am.mkhc, Zpz_sc01803.1.g00020.1.am.mk, Zpz_sc09451.1.g00010.1.am.mk, Zpz_sc01103.1.g00070.1.sm.mkhc, Zpz_sc00866.1.g00100.1.sm.mk, Zpz_sc00795.1.g00040.1.am.mk, Zpz_sc00218.1.g00200.1.am.mk, Zpz_sc00445.1.g00130.1.am.mk, Zpz_sc00889.1.g00080.1.am.mkhc, Zpz_sc01245.1.g00050.1.sm.mk, Zpz_sc00528.1.g00040.1.sm.mkhc, Zpz_sc06688.1.g00010.1.am.mkhc, Zpz_sc04475.1.g00060.1.am.mk,
Zpz_sc00284.1.g00310.1.am.mk, Zpz_sc03800.1.g00020.1.am.mk, Zpz_sc02272.1.g00030.1.am.mk, Zpz_sc04846.1.g00010.1.sm.mk, Zpz_sc03325.1.g00020.1.sm.mkhc, Zpz_sc00113.1.g00430.1.am.mkhc, Zpz_sc00692.1.g00050.1.am.mk, Zpz_sc00699.1.g00350.1.sm.mk, Zpz_sc01126.1.g00020.1.sm.mkhc, Zpz_sc00104.1.g00680.1.sm.mkhc, Zpz_sc02438.1.g00070.1.am.mkhc, Zpz_sc01283.1.g00110.1.am.mk, Zpz_sc00484.1.g00060.1.sm.mk, Zpz_sc01376.1.g00070.1.am.mk, Zpz_sc00590.1.g00010.1.sm.mk, Zpz_sc00232.1.g00200.1.sm.mk, Zpz_sc01984.1.g00040.1.am.mk, Zpz_sc00051.1.g00120.1.am.mk, Zpz_sc00919.1.g00160.1.am.mk, Zpz_sc00194.1.g00660.1.am.mk, Zpz_sc02477.1.g00020.1.sm.mkhc, Zpz_sc00125.1.g00240.1.am.mk, Zpz_sc00347.1.g00090.1.am.mk, Zpz_sc00619.1.g00090.1.am.mk, Zpz_sc00831.1.g00150.1.sm.mk,
Zpz_sc00395.1.g00380.1.am.mkhc, Zpz_sc03640.1.g00020.1.am.mk, Zpz_sc00009.1.g00290.1.sm.mk, Zpz_sc00441.1.g00190.1.am.mkhc, Zpz_sc02439.1.g00070.1.am.mk, Zpz_sc01185.1.g00080.1.am.mk, Zpz_sc02197.1.g00070.1.es.mkhc, Zpz_sc00143.1.g00130.1.am.mk, Zpz_sc01975.1.g00030.1.am.mk, Zpz_sc05482.1.g00020.1.am.mk, Zpz_sc00286.1.g00320.1.am.mk, Zpz_sc00594.1.g00130.1.am.mk, Zpz_sc00117.1.g00150.1.am.mk, Zpz_sc00445.1.g00020.1.am.mk, Zpz_sc00597.1.g00120.1.am.mk, Zpz_sc00302.1.g00390.1.sm.mk, Zpz_sc01650.1.g00050.1.am.mk, Zpz_sc03241.1.g00010.1.am.mk, Zpz_sc01020.1.g00040.1.sm.mkhc, Zpz_sc00259.1.g00400.1.am.mk, Zpz_sc00268.1.g00230.1.am.mkhc, Zpz_sc00873.1.g00100.1.sm.mk, Zpz_sc00232.1.g00130.1.am.mk, Zpz_sc00268.1.g00330.1.sm.mk, Zpz_sc00104.1.g00650.1.sm.mkhc,
Zpz_sc01699.1.g00090.1.am.mk, Zpz_sc00108.1.g00140.1.am.mk, Zpz_sc01703.1.g00140.1.sm.mkhc, Zpz_sc02710.1.g00060.1.am.mk, Zpz_sc06775.1.g00010.1.sm.mk, Zpz_sc01066.1.g00140.1.am.mk, Zpz_sc00825.1.g00070.1.am.mk, Zpz_sc00134.1.g00720.1.es.mkhc, Zpz_sc00312.1.g00410.1.am.mk, Zpz_sc00030.1.g00260.1.am.mk, Zpz_sc00943.1.g00170.1.am.mk, Zpz_sc00066.1.g00040.1.am.mk, Zpz_sc05709.1.g00010.1.am.mk, Zpz_sc00236.1.g00050.1.am.mk, Zpz_sc01591.1.g00210.1.sm.mk, Zpz_sc06395.1.g00010.1.am.mk, Zpz_sc02888.1.g00060.1.am.mkhc, Zpz_sc00322.1.g00400.1.es.mkhc, Zpz_sc00601.1.g00070.1.am.mk, Zpz_sc01649.1.g00100.1.sm.mkhc, Zpz_sc00489.1.g00070.1.am.mk, Zpz_sc02988.1.g00090.1.am.mk, Zpz_sc03694.1.g00020.1.am.mk, Zpz_sc00412.1.g00180.1.am.mk, Zpz_sc01382.1.g00190.1.am.mk,
Zpz_sc00601.1.g00060.1.am.mk, Zpz_sc06469.1.g00010.1.am.mk, Zpz_sc01591.1.g00070.1.am.mk, Zpz_sc00375.1.g00440.1.sm.mk, Zpz_sc00391.1.g00170.1.sm.mkhc, Zpz_sc00165.1.g00470.1.sm.mkhc, Zpz_sc07330.1.g00010.1.am.mk, Zpz_sc02610.1.g00050.1.sm.mkhc, Zpz_sc02987.1.g00070.1.am.mk, Zpz_sc00308.1.g00110.1.am.mk, Zpz_sc00104.1.g00700.1.sm.mkhc, Zpz_sc02154.1.g00010.1.sm.mkhc, Zpz_sc00442.1.g00120.1.am.mk, Zpz_sc00390.1.g00110.1.sm.mkhc, Zpz_sc00257.1.g00140.1.am.mk, Zpz_sc00140.1.g00380.1.am.mkhc, Zpz_sc00072.1.g00210.1.am.mk, Zpz_sc03872.1.g00050.1.am.mk, Zpz_sc02928.1.g00050.1.am.mk, Zpz_sc04567.1.g00080.1.am.mk, Zpz_sc02935.1.g00010.1.am.mk, Zpz_sc00835.1.g00150.1.am.mkhc, Zpz_sc00223.1.g00200.1.am.mk, Zpz_sc02249.1.g00060.1.sm.mkhc, Zpz_sc00276.1.g00180.1.am.mkhc,
Zpz_sc00622.1.g00140.1.sm.mk, Zpz_sc01190.1.g00020.1.sm.mkhc, Zpz_sc04646.1.g00010.1.am.mk, Zpz_sc00463.1.g00030.1.es.mkhc, Zpz_sc06350.1.g00010.1.am.mk, Zpz_sc00896.1.g00080.1.sm.mkhc, Zpz_sc01039.1.g00130.1.am.mk, Zpz_sc00888.1.g00020.1.sm.mkhc, Zpz_sc01069.1.g00020.1.am.mk, Zpz_sc00215.1.g00090.1.am.mk, Zpz_sc03046.1.g00070.1.sm.mkhc, Zpz_sc00344.1.g00100.1.sm.mkhc, Zpz_sc05977.1.g00010.1.sm.mk, Zpz_sc02628.1.g00030.1.sm.mk, Zpz_sc00160.1.g00380.1.sm.mkhc, Zpz_sc02285.1.g00190.1.am.mk, Zpz_sc00904.1.g00060.1.am.mk, Zpz_sc00134.1.g00530.1.am.mkhc, Zpz_sc01390.1.g00030.1.am.mk, Zpz_sc00670.1.g00150.1.am.mk, Zpz_sc00168.1.g00020.1.sm.mk, Zpz_sc00427.1.g00020.1.am.mk, Zpz_sc00097.1.g00320.1.am.mk, Zpz_sc02262.1.g00050.1.sm.mk, Zpz_sc01612.1.g00070.1.sm.mk,
Zpz_sc00091.1.g00250.1.sm.mkhc, Zpz_sc00108.1.g00430.1.sm.mkhc, Zpz_sc02825.1.g00020.1.am.mk, Zpz_sc00478.1.g00080.1.am.mk, Zpz_sc01687.1.g00090.1.am.mk, Zpz_sc03781.1.g00010.1.am.mk, Zpz_sc02522.1.g00050.1.es.mkhc, Zpz_sc00366.1.g00380.1.sm.mkhc, Zpz_sc00126.1.g00250.1.sm.mk, Zpz_sc00539.1.g00060.1.am.mk, Zpz_sc00156.1.g00170.1.sm.mk, Zpz_sc00248.1.g00100.1.am.mk, Zpz_sc01118.1.g00130.1.es.mkhc, Zpz_sc01071.1.g00120.1.sm.mkhc, Zpz_sc01891.1.g00040.1.am.mk, Zpz_sc04588.1.g00010.1.am.mk, Zpz_sc03024.1.g00100.1.sm.mk, Zpz_sc04059.1.g00010.1.am.mkhc, Zpz_sc02781.1.g00030.1.sm.mk, Zpz_sc01270.1.g00120.1.am.mkhc, Zpz_sc00701.1.g00060.1.am.mkhc, Zpz_sc00387.1.g00200.1.am.mk, Zpz_sc04672.1.g00040.1.am.mk, Zpz_sc00164.1.g00120.1.am.mkhc, Zpz_sc00817.1.g00140.1.sm.mkhc,
Zpz_sc02222.1.g00080.1.am.mkhc, Zpz_sc00119.1.g00100.1.am.mk, Zpz_sc00609.1.g00060.1.am.mk, Zpz_sc00630.1.g00030.1.am.mk, Zpz_sc01783.1.g00010.1.am.mk, Zpz_sc03359.1.g00070.1.sm.mkhc, Zpz_sc00233.1.g00110.1.am.mk, Zpz_sc00787.1.g00200.1.am.mkhc, Zpz_sc00278.1.g00330.1.am.mk, Zpz_sc01402.1.g00070.1.sm.mk, Zpz_sc00343.1.g00110.1.am.mk, Zpz_sc02112.1.g00150.1.sm.mkhc, Zpz_sc01114.1.g00030.1.am.mk, Zpz_sc01086.1.g00130.1.am.mk, Zpz_sc00008.1.g01040.1.sm.mk, Zpz_sc00403.1.g00110.1.sm.mkhc, Zpz_sc02016.1.g00210.1.am.mk, Zpz_sc00140.1.g00150.1.sm.mk, Zpz_sc00845.1.g00160.1.sm.mk, Zpz_sc01540.1.g00200.1.am.mk, Zpz_sc00471.1.g00270.1.sm.mk, Zpz_sc00110.1.g00020.1.sm.mkhc, Zpz_sc03431.1.g00030.1.sm.mkhc, Zpz_sc05465.1.g00010.1.am.mk, Zpz_sc00033.1.g00940.1.am.mk,
Zpz_sc02734.1.g00020.1.sm.mk, Zpz_sc02770.1.g00110.1.am.mk, Zpz_sc00111.1.g00190.1.am.mk, Zpz_sc01216.1.g00180.1.sm.mkhc, Zpz_sc00471.1.g00100.1.am.mk, Zpz_sc00165.1.g00110.1.sm.mkhc, Zpz_sc00012.1.g00010.1.am.mk, Zpz_sc00111.1.g00040.1.sm.mk, Zpz_sc00168.1.g00110.1.es.mkhc, Zpz_sc01783.1.g00100.1.am.mk, Zpz_sc00838.1.g00050.1.sm.mkhc, Zpz_sc00691.1.g00110.1.sm.mk, Zpz_sc00141.1.g00110.1.sm.mk, Zpz_sc02477.1.g00050.1.sm.mkhc, Zpz_sc00625.1.g00030.1.am.mk, Zpz_sc00154.1.g00170.1.sm.mk, Zpz_sc00663.1.g00120.1.sm.mkhc, Zpz_sc00353.1.g00020.1.sm.mkhc, Zpz_sc00907.1.g00140.1.sm.mkhc, Zpz_sc00007.1.g01130.1.am.mkhc, Zpz_sc00414.1.g00410.1.am.mk, Zpz_sc03018.1.g00090.1.sm.mk, Zpz_sc01199.1.g00050.1.am.mk, Zpz_sc04728.1.g00020.1.sm.mkhc, Zpz_sc00176.1.g00160.1.am.mkhc,
Zpz_sc00491.1.g00300.1.sm.mkhc, Zpz_sc00369.1.g00010.1.sm.mkhc, Zpz_sc00006.1.g00500.1.am.mk, Zpz_sc00002.1.g01440.1.am.mk, Zpz_sc01598.1.g00040.1.am.mk, Zpz_sc02494.1.g00020.1.am.mk, Zpz_sc00084.1.g00620.1.sm.mk, Zpz_sc02522.1.g00020.1.sm.mkhc, Zpz_sc00142.1.g00720.1.am.mk, Zpz_sc02094.1.g00120.1.sm.mk, Zpz_sc00549.1.g00090.1.sm.mkhc, Zpz_sc00785.1.g00040.1.sm.mk, Zpz_sc00026.1.g00480.1.am.mkhc, Zpz_sc02926.1.g00010.1.am.mk, Zpz_sc00668.1.g00160.1.sm.mk, Zpz_sc02600.1.g00110.1.am.mk, Zpz_sc00587.1.g00120.1.am.mk, Zpz_sc02073.1.g00040.1.am.mk, Zpz_sc00194.1.g00120.1.sm.mk, Zpz_sc00221.1.g00260.1.am.mkhc, Zpz_sc00294.1.g00450.1.am.mk, Zpz_sc02246.1.g00040.1.sm.mk, Zpz_sc00001.1.g02960.1.sm.mk, Zpz_sc01047.1.g00060.1.sm.mkhc, Zpz_sc00075.1.g00170.1.am.mk,
Zpz_sc00040.1.g00020.1.sm.mkhc, Zpz_sc01857.1.g00110.1.am.mk, Zpz_sc00146.1.g00070.1.am.mk, Zpz_sc00390.1.g00220.1.am.mk, Zpz_sc01456.1.g00110.1.am.mk, Zpz_sc00598.1.g00040.1.am.mk, Zpz_sc00004.1.g01150.1.am.mk, Zpz_sc00266.1.g00310.1.am.mk, Zpz_sc01035.1.g00060.1.sm.mk, Zpz_sc01208.1.g00030.1.am.mk, Zpz_sc01539.1.g00010.1.am.mk, Zpz_sc01008.1.g00040.1.am.mk, Zpz_sc05987.1.g00010.1.am.mk, Zpz_sc02614.1.g00020.1.sm.mk, Zpz_sc05715.1.g00040.1.am.mk, Zpz_sc02982.1.g00020.1.sm.mkhc, Zpz_sc00049.1.g00350.1.am.mk, Zpz_sc02515.1.g00090.1.sm.mk, Zpz_sc01051.1.g00190.1.sm.mk, Zpz_sc01501.1.g00070.1.am.mk, Zpz_sc00426.1.g00280.1.am.mk, Zpz_sc01731.1.g00030.1.am.mk, Zpz_sc00539.1.g00040.1.am.mk, Zpz_sc00911.1.g00230.1.am.mk, Zpz_sc04559.1.g00010.1.sm.mk,
Zpz_sc00217.1.g00300.1.sm.mk, Zpz_sc01982.1.g00090.1.am.mk, Zpz_sc02664.1.g00040.1.am.mkhc, Zpz_sc00894.1.g00070.1.am.mkhc, Zpz_sc00549.1.g00060.1.sm.mkhc, Zpz_sc01225.1.g00110.1.am.mk, Zpz_sc00380.1.g00140.1.am.mk, Zpz_sc00328.1.g00010.1.sm.mk, Zpz_sc02001.1.g00060.1.am.mk, Zpz_sc00565.1.g00150.1.am.mk, Zpz_sc03275.1.g00050.1.sm.mkhc, Zpz_sc00867.1.g00180.1.am.mk, Zpz_sc00026.1.g00390.1.am.mk, Zpz_sc00496.1.g00050.1.sm.mk, Zpz_sc04183.1.g00040.1.am.mk, Zpz_sc02331.1.g00140.1.am.mk, Zpz_sc02008.1.g00010.1.am.mk, Zpz_sc00117.1.g00260.1.am.mk, Zpz_sc00134.1.g00620.1.am.mk, Zpz_sc00361.1.g00390.1.am.mkhc, Zpz_sc00675.1.g00220.1.es.mkhc, Zpz_sc00281.1.g00450.1.am.mk, Zpz_sc02229.1.g00090.1.am.mk, Zpz_sc01446.1.g00120.1.sm.mk, Zpz_sc00483.1.g00380.1.am.mkhc,
Zpz_sc00077.1.g00730.1.am.mkhc, Zpz_sc02623.1.g00040.1.am.mk, Zpz_sc01068.1.g00150.1.sm.mk, Zpz_sc01121.1.g00020.1.am.mk, Zpz_sc00937.1.g00130.1.am.mk, Zpz_sc01583.1.g00030.1.am.mk, Zpz_sc00816.1.g00080.1.sm.mkhc, Zpz_sc00930.1.g00250.1.sm.mk, Zpz_sc00483.1.g00330.1.am.mkhc, Zpz_sc00015.1.g01060.1.am.mk, Zpz_sc01207.1.g00090.1.am.mkhc, Zpz_sc00975.1.g00010.1.sm.mk, Zpz_sc01172.1.g00050.1.am.mk, Zpz_sc00937.1.g00080.1.am.mk, Zpz_sc00794.1.g00260.1.am.mk, Zpz_sc00159.1.g00100.1.sm.mk, Zpz_sc00858.1.g00040.1.am.mk, Zpz_sc01841.1.g00010.1.am.mk, Zpz_sc00828.1.g00070.1.am.mk, Zpz_sc04569.1.g00040.1.sm.mk, Zpz_sc00061.1.g00340.1.sm.mkhc, Zpz_sc04156.1.g00050.1.am.mk, Zpz_sc00261.1.g00420.1.sm.mkhc, Zpz_sc01978.1.g00070.1.am.mk, Zpz_sc00187.1.g00090.1.sm.mkhc,
Zpz_sc00237.1.g00540.1.am.mk, Zpz_sc00894.1.g00120.1.am.mkhc, Zpz_sc02751.1.g00050.1.am.mk, Zpz_sc00611.1.g00040.1.am.mk, Zpz_sc01479.1.g00190.1.sm.mk, Zpz_sc01713.1.g00010.1.am.mk, Zpz_sc00001.1.g02420.1.am.mk, Zpz_sc00459.1.g00320.1.am.mk, Zpz_sc00485.1.g00300.1.sm.mkhc, Zpz_sc01160.1.g00100.1.am.mk, Zpz_sc00085.1.g00050.1.am.mk, Zpz_sc02069.1.g00070.1.am.mk, Zpz_sc07775.1.g00010.1.am.mk, Zpz_sc01186.1.g00020.1.am.mk, Zpz_sc00876.1.g00070.1.sm.mk, Zpz_sc02540.1.g00070.1.am.mk, Zpz_sc01120.1.g00030.1.am.mk, Zpz_sc04621.1.g00040.1.am.mk, Zpz_sc01519.1.g00090.1.sm.mkhc, Zpz_sc02470.1.g00080.1.am.mk, Zpz_sc01379.1.g00090.1.am.mk, Zpz_sc01056.1.g00080.1.am.mkhc, Zpz_sc00414.1.g00400.1.am.mk, Zpz_sc00088.1.g00230.1.sm.mkhc, Zpz_sc05721.1.g00020.1.am.mk,
Zpz_sc00301.1.g00240.1.sm.mkhc, Zpz_sc00349.1.g00280.1.sm.mkhc, Zpz_sc00721.1.g00030.1.sm.mk, Zpz_sc03876.1.g00010.1.am.mk, Zpz_sc00606.1.g00290.1.sm.mkhc, Zpz_sc05448.1.g00010.1.am.mk, Zpz_sc01150.1.g00050.1.sm.mk, Zpz_sc00328.1.g00050.1.am.mk, Zpz_sc00523.1.g00070.1.am.mk, Zpz_sc01106.1.g00150.1.am.mk, Zpz_sc00132.1.g00530.1.sm.mk, Zpz_sc03945.1.g00030.1.sm.mk, Zpz_sc01847.1.g00020.1.am.mk, Zpz_sc00529.1.g00170.1.am.mk, Zpz_sc03024.1.g00070.1.sm.mk, Zpz_sc00335.1.g00140.1.sm.mk, Zpz_sc01271.1.g00180.1.sm.mkhc, Zpz_sc05231.1.g00020.1.am.mk, Zpz_sc05697.1.g00010.1.am.mk, Zpz_sc01018.1.g00040.1.sm.mkhc, Zpz_sc00018.1.g00030.1.sm.mk, Zpz_sc00083.1.g00230.1.am.mk, Zpz_sc00932.1.g00150.1.sm.mk, Zpz_sc00251.1.g00190.1.es.mkhc, Zpz_sc02296.1.g00090.1.am.mk,
Zpz_sc03498.1.g00030.1.am.mk, Zpz_sc01496.1.g00130.1.am.mk, Zpz_sc02121.1.g00030.1.am.mkhc, Zpz_sc00004.1.g01130.1.sm.mkhc, Zpz_sc00395.1.g00150.1.am.mk, Zpz_sc00532.1.g00160.1.sm.mkhc, Zpz_sc04154.1.g00010.1.am.mk, Zpz_sc02896.1.g00050.1.sm.mk, Zpz_sc00192.1.g00460.1.am.mk, Zpz_sc00024.1.g00290.1.sm.mk, Zpz_sc01494.1.g00040.1.am.mk, Zpz_sc01893.1.g00020.1.am.mk, Zpz_sc04565.1.g00040.1.am.mkhc, Zpz_sc01171.1.g00160.1.am.mk, Zpz_sc00391.1.g00220.1.am.mk, Zpz_sc00887.1.g00010.1.am.mk, Zpz_sc00537.1.g00100.1.am.mk, Zpz_sc03577.1.g00060.1.am.mk, Zpz_sc00201.1.g00090.1.sm.mkhc, Zpz_sc00900.1.g00250.1.sm.mkhc, Zpz_sc01369.1.g00010.1.sm.mk, Zpz_sc00097.1.g00260.1.am.mk, Zpz_sc04905.1.g00050.1.am.mk, Zpz_sc00448.1.g00260.1.am.mk, Zpz_sc00169.1.g00570.1.sm.mk,
Zpz_sc00115.1.g00130.1.sm.mkhc, Zpz_sc00598.1.g00290.1.sm.mk, Zpz_sc00115.1.g00610.1.am.mk, Zpz_sc00202.1.g00070.1.sm.mk, Zpz_sc00039.1.g00310.1.am.mk, Zpz_sc01005.1.g00180.1.sm.mkhc, Zpz_sc00110.1.g00610.1.am.mkhc, Zpz_sc00288.1.g00120.1.am.mk, Zpz_sc00015.1.g00820.1.sm.mk, Zpz_sc00509.1.g00120.1.am.mk, Zpz_sc00143.1.g00210.1.sm.mk, Zpz_sc05302.1.g00030.1.am.mk, Zpz_sc00115.1.g00420.1.am.mkhc, Zpz_sc02069.1.g00060.1.es.mkhc, Zpz_sc00390.1.g00200.1.sm.mk, Zpz_sc01844.1.g00020.1.am.mk, Zpz_sc00196.1.g00170.1.sm.mkhc, Zpz_sc01401.1.g00140.1.sm.mk, Zpz_sc03590.1.g00020.1.am.mk, Zpz_sc01968.1.g00070.1.am.mk, Zpz_sc02480.1.g00070.1.am.mk, Zpz_sc00149.1.g00080.1.am.mk, Zpz_sc00526.1.g00070.1.am.mk, Zpz_sc00259.1.g00460.1.am.mk, Zpz_sc02976.1.g00060.1.am.mkhc,
Zpz_sc00149.1.g00060.1.sm.mkhc, Zpz_sc05095.1.g00050.1.sm.mkhc, Zpz_sc01019.1.g00180.1.am.mk, Zpz_sc01270.1.g00050.1.sm.mk, Zpz_sc01491.1.g00050.1.am.mk, Zpz_sc03140.1.g00010.1.sm.mk, Zpz_sc01134.1.g00200.1.sm.mkhc, Zpz_sc00309.1.g00420.1.es.mkhc, Zpz_sc00964.1.g00040.1.am.mk, Zpz_sc01671.1.g00070.1.am.mkhc, Zpz_sc01112.1.g00030.1.am.mk, Zpz_sc00074.1.g00720.1.am.mk, Zpz_sc00660.1.g00170.1.am.mk, Zpz_sc02151.1.g00040.1.am.mk, Zpz_sc02282.1.g00010.1.sm.mkhc, Zpz_sc00008.1.g00140.1.sm.mk, Zpz_sc00324.1.g00250.1.am.mk, Zpz_sc04226.1.g00020.1.am.mk, Zpz_sc02524.1.g00050.1.am.mk, Zpz_sc01828.1.g00090.1.am.mk, Zpz_sc00584.1.g00200.1.sm.mkhc, Zpz_sc00459.1.g00200.1.am.mk, Zpz_sc01843.1.g00020.1.am.mk, Zpz_sc00165.1.g00570.1.sm.mk, Zpz_sc00021.1.g00290.1.am.mk,
Zpz_sc02705.1.g00020.1.am.mk, Zpz_sc05395.1.g00020.1.am.mk, Zpz_sc04393.1.g00040.1.am.mk, Zpz_sc01375.1.g00100.1.am.mkhc, Zpz_sc00130.1.g00360.1.sm.mkhc, Zpz_sc00055.1.g00530.1.sm.mkhc, Zpz_sc05346.1.g00020.1.am.mk, Zpz_sc02463.1.g00020.1.am.mk, Zpz_sc00107.1.g00110.1.am.mk, Zpz_sc02826.1.g00060.1.sm.mk, Zpz_sc01186.1.g00010.1.am.mk, Zpz_sc01448.1.g00100.1.am.mk, Zpz_sc00315.1.g00200.1.am.mkhc, Zpz_sc07277.1.g00010.1.am.mk, Zpz_sc01970.1.g00080.1.sm.mk, Zpz_sc01438.1.g00140.1.am.mk, Zpz_sc03820.1.g00010.1.am.mk, Zpz_sc00836.1.g00130.1.sm.mkhc, Zpz_sc00363.1.g00040.1.am.mkhc, Zpz_sc04010.1.g00070.1.am.mk, Zpz_sc01942.1.g00120.1.am.mk, Zpz_sc00050.1.g00690.1.sm.mk, Zpz_sc01862.1.g00040.1.sm.mk, Zpz_sc02077.1.g00050.1.am.mk, Zpz_sc00018.1.g00330.1.am.mk
